GA12 biosynthesis

Organism: Oryza rufipogon
Source: Plant Reactome R-ORU-1119557; GO: gibberellin 12 biosynthetic process (GO:0033470)

Inferred computationally, by protein orthology, from the curated rice pathway; names of forms and residue numbers follow that pathway's proteins.

Parent pathway: Hormone signaling, transport, and metabolism

Steps in order:

(1) Ent-kaurene oxidase
ent-kaur-16-ene + O2 + NADPH + H+ -> H2O + NADP+ + ent-kaur-16-en-19-ol
Compartment: cytosol
Where:
  ent-kaur-16-ene = ent-kaurene
Leads to: step 2

(2) ent-kaur-16-en-19-ol+NADPH+H++O2->ent-kaur-16-en-19-al+NADP++H2O
ent-kaur-16-en-19-ol + NADPH + H+ + O2 -> ent-kaur-16-en-19-al + NADP+ + H2O
Compartment: cytosol
Leads to: step 3

(3) ent-kaur-16-en-19-al+NADPH+H++O2->ent-kaurenoate+NADP++H2O
ent-kaur-16-en-19-al + NADPH + H+ + O2 -> ent-kaurenoate + NADP+ + H2O
Compartment: cytosol
Catalyst: Ent-kaurene oxidase [endoplasmic reticulum membrane], ent-kaurene oxidase activity (EC 1.14.14.86)
Where:
  ent-kaurenoate = ent-kaur-16-en-19-oic acid
  Ent-kaurene oxidase = any of ORUFI06G20090, ORUFI06G20040, ORUFI06G20070
Leads to: step 4

(4) Ent-kaurenoic acid oxidase
ent-kaurenoate + O2 + NADPH + H+ -> ent-7-alpha-hydroxykaurenoate + H2O + NADP+
Compartment: cytosol
Catalyst: ORUFI06G00640, ent-kaurenoic acid monooxygenase activity (EC 1.14.14.107)
Where:
  ent-7-alpha-hydroxykaurenoate = ent-7alpha-hydroxykaur-16-en-19-oic acid
Leads to: step 5

(5) ent-7-alpha-hydroxykaurenoate+NADPH+H++O2->GA12-aldehyde+NADP++H2O
ent-7-alpha-hydroxykaurenoate + NADPH + H+ + O2 -> GA12-aldehyde + NADP+ + H2O
Compartment: cytosol
Catalyst: ORUFI06G00640, obsolete ent-7-alpha-hydroxykaurenoate oxidase activity
Where:
  GA12-aldehyde = gibberellin A12 aldehyde
Leads to: step 6

(6) GA12-aldehyde+NADPH+O2->GA12+NADP++H2O
GA12-aldehyde + NADPH + H+ + O2 -> GA12 + NADP+ + H2O
Compartment: cytosol
Catalyst: ORUFI06G00640, obsolete gibberellin 12-aldehyde oxidase activity
Where:
  GA12 = gibberellin A12

Participating genes (4): ORUFI06G00640, ORUFI06G20040, ORUFI06G20070, ORUFI06G20090